# Phenylalanine, tyrosine and tryptophan biosynthesis - Pandoraea thiooxydans
KEGG pathway ptx00400
Organism: Pandoraea thiooxydans (Prokaryotes > Bacteria > Betaproteobacteria > Pandoraea)
Derived from the reference map by orthology, which does not show that the pathway is active here.
Class: Metabolism > Amino acid metabolism

Shikimate pathway, phosphoenolpyruvate + erythrose-4P => chorismate (module M00022, complete in this genome)
1) Phosphoenolpyruvate + D-Erythrose 4-phosphate => 2-Dehydro-3-deoxy-D-arabino-heptonate 7-phosphate. Phosphoenolpyruvate + D-Erythrose 4-phosphate + H2O <=> 2-Dehydro-3-deoxy-D-arabino-heptonate 7-phosphate + Orthophosphate (R01826, EC 2.5.1.54). Catalysed by 3-deoxy-7-phosphoheptulonate synthase: ABW99_03925, ABW99_19350.
2) 2-Dehydro-3-deoxy-D-arabino-heptonate 7-phosphate => 3-Dehydroquinate. 2-Dehydro-3-deoxy-D-arabino-heptonate 7-phosphate <=> 3-Dehydroquinate + Orthophosphate (R03083, EC 4.2.3.4). Catalysed by 3-dehydroquinate synthase: ABW99_18270.
3) 3-Dehydroquinate <=> 3-Dehydroshikimate. 3-Dehydroquinate <=> 3-Dehydroshikimate + H2O (R03084, EC 4.2.1.10). Catalysed by 3-dehydroquinate dehydratase II: ABW99_19105.
4) 3-Dehydroshikimate <=> Shikimate. Shikimate + NADP+ <=> 3-Dehydroshikimate + NADPH + H+ (R02413, EC 1.1.1.25). Catalysed by shikimate dehydrogenase: ABW99_13695.
5) Shikimate => Shikimate 3-phosphate. ATP + Shikimate <=> ADP + Shikimate 3-phosphate (R02412, EC 2.7.1.71). Catalysed by shikimate kinase: ABW99_18265.
6) Shikimate 3-phosphate <=> 5-O-(1-Carboxyvinyl)-3-phosphoshikimate. Phosphoenolpyruvate + Shikimate 3-phosphate <=> Orthophosphate + 5-O-(1-Carboxyvinyl)-3-phosphoshikimate (R03460, EC 2.5.1.19). Catalysed by 3-phosphoshikimate 1-carboxyvinyltransferase: ABW99_11125.
7) 5-O-(1-Carboxyvinyl)-3-phosphoshikimate => Chorismate. 5-O-(1-Carboxyvinyl)-3-phosphoshikimate <=> Chorismate + Orthophosphate (R01714, EC 4.2.3.5). Catalysed by chorismate synthase: ABW99_10430.

Tryptophan biosynthesis, chorismate => tryptophan (module M00023, complete in this genome)
1) Chorismate => Anthranilate. Chorismate + Ammonia <=> Anthranilate + Pyruvate + H2O (R00985, EC 4.1.3.27). Catalysed by anthranilate synthase component I: ABW99_18725; anthranilate synthase component II: ABW99_18720. Alternatively: Chorismate + L-Glutamine <=> Anthranilate + Pyruvate + L-Glutamate (R00986, EC 4.1.3.27). Catalysed by anthranilate synthase component I: ABW99_18725; anthranilate synthase component II: ABW99_18720.
2) Anthranilate <=> N-(5-Phospho-D-ribosyl)anthranilate. N-(5-Phospho-D-ribosyl)anthranilate + Diphosphate <=> Anthranilate + 5-Phospho-alpha-D-ribose 1-diphosphate (R01073, EC 2.4.2.18). Catalysed by anthranilate phosphoribosyltransferase: ABW99_18715.
3) N-(5-Phospho-D-ribosyl)anthranilate <=> 1-(2-Carboxyphenylamino)-1-deoxy-D-ribulose 5-phosphate (R03509, EC 5.3.1.24). Catalysed by phosphoribosylanthranilate isomerase: ABW99_10115.
4) 1-(2-Carboxyphenylamino)-1-deoxy-D-ribulose 5-phosphate <=> Indoleglycerol phosphate. 1-(2-Carboxyphenylamino)-1-deoxy-D-ribulose 5-phosphate <=> Indoleglycerol phosphate + CO2 + H2O (R03508, EC 4.1.1.48). Catalysed by indole-3-glycerol phosphate synthase: trpC (ABW99_18710).
5) Indoleglycerol phosphate <=> L-Tryptophan. L-Serine + Indoleglycerol phosphate <=> L-Tryptophan + D-Glyceraldehyde 3-phosphate + H2O (R02722, EC 4.2.1.20). Catalysed by tryptophan synthase alpha chain: ABW99_10100; tryptophan synthase beta chain: ABW99_10110.

Phenylalanine biosynthesis, chorismate => phenylpyruvate => phenylalanine (module M00024, complete in this genome)
1) Chorismate <=> Prephenate (R01715, EC 5.4.99.5). Catalysed by chorismate mutase: ABW99_01975; chorismate mutase / prephenate dehydratase: ABW99_11135.
2) Prephenate => Phenylpyruvate. Prephenate <=> Phenylpyruvate + H2O + CO2 (R01373, EC 4.2.1.51, 4.2.1.91). Catalysed by cyclohexadienyl dehydratase: ABW99_17660; chorismate mutase / prephenate dehydratase: ABW99_11135.
3) Phenylpyruvate <=> L-Phenylalanine. L-Phenylalanine + 2-Oxoglutarate <=> Phenylpyruvate + L-Glutamate (R00694, EC 2.6.1.1, 2.6.1.57, 2.6.1.9). Catalysed by aspartate aminotransferase: ABW99_00920, ABW99_17005; histidinol-phosphate aminotransferase: ABW99_06710, ABW99_10065, ABW99_18395; aromatic-amino-acid transaminase: ABW99_00935, ABW99_03025.

Tyrosine biosynthesis, chorismate => HPP => tyrosine (module M00025, complete in this genome)
1) Chorismate <=> Prephenate. Reaction R01715 (ABW99_01975, ABW99_11135), as in step 1 of module M00024.
2) Prephenate <=> 3-(4-Hydroxyphenyl)pyruvate. Prephenate + NAD+ <=> 3-(4-Hydroxyphenyl)pyruvate + CO2 + NADH + H+ (R01728, EC 1.3.1.12). Catalysed by prephenate dehydrogenase: ABW99_11130.
3) 3-(4-Hydroxyphenyl)pyruvate <=> L-Tyrosine. L-Tyrosine + 2-Oxoglutarate <=> 3-(4-Hydroxyphenyl)pyruvate + L-Glutamate (R00734, EC 2.6.1.1, 2.6.1.57, 2.6.1.9). Catalysed by aspartate aminotransferase: ABW99_00920, ABW99_17005; histidinol-phosphate aminotransferase: ABW99_06710, ABW99_10065, ABW99_18395; aromatic-amino-acid transaminase: ABW99_00935, ABW99_03025.

Further reactions
  Prephenate => L-Arogenate. Oxaloacetate + L-Arogenate <=> L-Aspartate + Prephenate (R01731, EC 2.6.1.57). Catalysed by aromatic-amino-acid transaminase: ABW99_00935, ABW99_03025.
  L-Arogenate => L-Phenylalanine. L-Arogenate <=> L-Phenylalanine + H2O + CO2 (R00691, EC 4.2.1.51, 4.2.1.91). Catalysed by cyclohexadienyl dehydratase: ABW99_17660; chorismate mutase / prephenate dehydratase: ABW99_11135.
  Indoleglycerol phosphate <=> Indole. Indoleglycerol phosphate <=> Indole + D-Glyceraldehyde 3-phosphate (R02340, EC 4.2.1.20). Catalysed by tryptophan synthase alpha chain: ABW99_10100; tryptophan synthase beta chain: ABW99_10110.
  Indole => L-Tryptophan. L-Serine + Indole <=> L-Tryptophan + H2O (R00674, EC 4.2.1.20). Catalysed by tryptophan synthase alpha chain: ABW99_10100; tryptophan synthase beta chain: ABW99_10110.

Modules complete in this genome
  Shikimate pathway, phosphoenolpyruvate + erythrose-4P => chorismate (M00022)
  Tryptophan biosynthesis, chorismate => tryptophan (M00023)
  Phenylalanine biosynthesis, chorismate => phenylpyruvate => phenylalanine (M00024)
  Tyrosine biosynthesis, chorismate => HPP => tyrosine (M00025)
